# Protein homeostasis > ubiquitin-proteasome system > ubiquitin-fold protein conjugation > ubiquitin conjugation (ubiquitylation) > ubiquitin receptor regulatory protein (DA1)

Organism: Avicennia marina
Source: MapMan bin assignment (PLAZA 5.0)

Genes assigned to this bin (8):
MSTRG.23814, MSTRG.27361, MSTRG.1305, MSTRG.24308, MSTRG.257, MSTRG.22287, MSTRG.3398, MSTRG.25137

Identifier: 19.2.2.1.6
Parent bin: Protein homeostasis > ubiquitin-proteasome system > ubiquitin-fold protein conjugation > ubiquitin conjugation (ubiquitylation)
